Glycogen biosynthesis in Crateriforma conspicua

Class: Glycan biosynthesis. Proteins placed by automatic annotation (unreviewed entries).

Member: glucose-1-phosphate adenylyltransferase (EC 2.7.7.27). Genes: glgC_2 (Pan14r_48820, A0A5C5YH34)
  alpha-D-glucose 1-phosphate + ATP + H(+) = ADP-alpha-D-glucose + diphosphate [RHEA:12120]
Member: starch synthase (EC 2.4.1.21). Genes: glgA_4 (Pan14r_53760, A0A5C5XRH6)
  [(1->4)-alpha-D-glucosyl](n) + ADP-alpha-D-glucose = [(1->4)-alpha-D-glucosyl](n+1) + ADP + H(+) [RHEA:18189]
Other members. Genes: glgB_1 (Pan14r_01990, A0A5C5XZV2), glgC_1 (Pan14r_40040, A0A5C5YA43)
